Sphingobium sp. SJ10-10

Carbohydrate-active enzymes of this genome, by CAZy family (locus or protein name [GenBank protein]).
Taxonomy ID: 3114999
Lineage: cellular organisms; Bacteria; Pseudomonadati; Pseudomonadota; Alphaproteobacteria; Sphingomonadales; Sphingobiaceae; Sphingobium; unclassified Sphingobium
Glycoside Hydrolases (GH) in 33 proteins; GlycosylTransferases (GT) in 52 proteins; Polysaccharide Lyases (PL) in 1 proteins; Carbohydrate Esterases (CE) in 1 proteins; Carbohydrate-Binding Modules (CBM) in 2 proteins

GH3
  VVT58_14145 [XCA02655.1]
  VVT58_00920 (NagZ) [XCA03102.1]
GH10
  VVT58_04145 [XCA03708.1]
GH13
  VVT58_08675 [XCA01647.1]
  VVT58_08670 [XCA01646.1]
GH15
  VVT58_05930 (fragment) [XCA04385.1]
GH16
  VVT58_04130 [XCA03705.1]
  VVT58_01565 [XCA03223.1]
GH18+CE4+GT2
  VVT58_11165 [XCA02103.1]
GH23
  VVT58_14475 [XCA04473.1]
  VVT58_03760 [XCA03637.1]
  VVT58_21380 [XCA05464.1]
  VVT58_04495 [XCA03770.1]
  VVT58_10685 [XCA02017.1]
GH24
  VVT58_15585 [XCA02919.1]
GH25
  VVT58_07200 [XCA04394.1]
GH43
  VVT58_11100 [XCA04442.1]
  VVT58_11095 [XCA02091.1]
GH51
  VVT58_11105 [XCA02092.1]
GH97
  VVT58_08680 [XCA01648.1]
GH102
  VVT58_00040 [XCA02946.1]
GH103
  VVT58_04975 [XCA03858.1]
GH108
  VVT58_12015 [XCA02263.1]
GH136
  VVT58_08410 [XCA01594.1]
GH176
  VVT58_02490 [XCA03397.1]
GH186
  VVT58_10665 [XCA02013.1]
GHnc
  VVT58_23380 [XCA06018.1]
  VVT58_15955 [XCA05004.1]
  VVT58_22635 [XCA05707.1]
GT2
  VVT58_04160 [XCA03711.1]
  VVT58_17000 [XCA05185.1]
  VVT58_10250 [XCA01942.1]
  VVT58_08695 [XCA01651.1]
  VVT58_10450 [XCA01973.1]
  VVT58_03945 [XCA04362.1]
  VVT58_04150 [XCA03709.1]
  VVT58_04155 [XCA03710.1]
  VVT58_04135 [XCA03706.1]
  VVT58_07310 [XCA04284.1]
  VVT58_10670 (MdoH) [XCA02014.1]
GT2+GT4+GT2+GT2
  VVT58_10405 [XCA01964.1]
GT4
  VVT58_08705 [XCA01653.1]
  VVT58_18045 [XCA05372.1]
  VVT58_19645 [XCA04803.1]
  VVT58_12715 [XCA02393.1]
  VVT58_07135 [XCA04254.1]
  VVT58_12685 [XCA02387.1]
  VVT58_05830 [XCA04008.1]
  VVT58_19630 [XCA04800.1]
  VVT58_02495 [XCA03398.1]
  VVT58_02360 [XCA03374.1]
  VVT58_11190 [XCA04444.1]
  VVT58_15505 [XCA02904.1]
  VVT58_09095 [XCA01728.1]
  VVT58_08205 [XCA04412.1]
  VVT58_07330 [XCA04288.1]
  VVT58_12775 [XCA02405.1]
  VVT58_09140 [XCA01737.1]
  VVT58_12675 [XCA02385.1]
GT5
  VVT58_05420 (GlgA) [XCA03934.1]
GT20
  VVT58_05935 (OtsA) [XCA04027.1]
GT26
  VVT58_04175 [XCA03714.1]
GT28
  VVT58_01020 (MurG) [XCA03120.1]
GT35
  VVT58_05435 [XCA03937.1]
GT51
  VVT58_14010 [XCA02629.1]
  VVT58_03200 [XCA03531.1]
  VVT58_03965 (MtgA) [XCA03672.1]
  VVT58_13030 [XCA02452.1]
GT84+GH189+GH94
  VVT58_23050 [XCA05781.1]
GT107
  VVT58_09135 [XCA01736.1]
GT119
  VVT58_01015 [XCA03119.1]
  VVT58_04235 (RodA) [XCA03722.1]
GT121
  VVT58_15500 [XCA02903.1]
GTnc
  VVT58_07295 [XCA04397.1]
  VVT58_04825 [XCA03829.1]
  VVT58_08545 [XCA01621.1]
  VVT58_03310 [XCA03551.1]
GTnc+GT2+GT2
  VVT58_10435 [XCA01970.1]
PL1
  VVT58_12770 [XCA02404.1]
CBM48+GH13
  VVT58_05415 (GlgX) (fragment) [XCA03933.1]
  VVT58_05430 (GlgB) [XCA03936.1]